A KEGG organism pathway
Organism: Streptococcus sp. NPS 308 (Prokaryotes > Bacteria > Bacilli > Streptococcus)
Projected from a reference pathway through KEGG orthologs, so not all of it need apply to this organism.

Reactions
  D-Ribose 5-phosphate + D-Glyceraldehyde 3-phosphate + L-Glutamine => Pyridoxal phosphate. D-Ribose 5-phosphate + D-Glyceraldehyde 3-phosphate + L-Glutamine <=> Pyridoxal phosphate + L-Glutamate + 3 H2O + Orthophosphate (R10089, EC 4.3.3.6). Catalysed by pyridoxal 5'-phosphate synthase pdxS subunit: pdxS (SNAG_1313); pyridoxal 5'-phosphate synthase pdxT subunit: pdxT (SNAG_1312).
  O-Phospho-4-hydroxy-L-threonine => 4-Hydroxy-L-threonine. O-Phospho-4-hydroxy-L-threonine + H2O <=> 4-Hydroxy-L-threonine + Orthophosphate (R05086, EC 4.2.3.1). Catalysed by threonine synthase: thrC (SNAG_0228).
  Pyridoxal => Pyridoxal phosphate. ATP + Pyridoxal <=> ADP + Pyridoxal phosphate (R00174, EC 2.7.1.35). Catalysed by pyridoxine kinase: pdxK (SNAG_1415).
  Pyridoxine => Pyridoxine phosphate. ATP + Pyridoxine <=> ADP + Pyridoxine phosphate (R01909, EC 2.7.1.35). Catalysed by pyridoxine kinase: pdxK.
  Pyridoxamine => Pyridoxamine phosphate. ATP + Pyridoxamine <=> ADP + Pyridoxamine phosphate (R02493, EC 2.7.1.35). Catalysed by pyridoxine kinase: pdxK.

Compounds on the reference map, across all species
Pyridoxal phosphate; L-Glutamine; D-Ribose 5-phosphate; D-Glyceraldehyde 3-phosphate; Succinate semialdehyde; Pyridoxal; Glycolaldehyde; D-Erythrose 4-phosphate; Pyridoxine; Pyridoxamine; Pyridoxine phosphate; Pyridoxamine phosphate; 4-Pyridoxate; 4-Pyridoxolactone; 2-(Acetamidomethylene)succinate; 3-Hydroxy-2-methylpyridine-5-carboxylate; 4-Phospho-D-erythronate; 2-(Hydroxymethyl)-4-oxobutanoate; 3-Hydroxy-2-methylpyridine-4,5-dicarboxylate; 2-(Hydroxymethyl)-3-(acetamidomethylene)succinate; 3-Hydroxy-4-hydroxymethyl-2-methylpyridine-5-carboxylate; 2-Methyl-3-hydroxy-5-formylpyridine-4-carboxylate; Isopyridoxal; 5-Pyridoxolactone; 2-Oxo-3-hydroxy-4-phosphobutanoate; O-Phospho-4-hydroxy-L-threonine; 4-Hydroxy-L-threonine; 2-Amino-3-oxo-4-phosphonooxybutyrate; 3-Amino-2-oxopropyl phosphate

This pathway is Vitamin B6 metabolism - Streptococcus sp. NPS 308.
KEGG pathway strn00750
Class: Metabolism > Metabolism of cofactors and vitamins

Modules complete in this genome
  Pyridoxal phosphate biosynthesis, R5P + glyceraldehyde-3P + glutamine => pyridoxal-P (M00916)

Related pathways
  Glycolysis / Gluconeogenesis; Pentose phosphate pathway; Glyoxylate and dicarboxylate metabolism; Butanoate metabolism; Thiamine metabolism
